Organism: Solanum tuberosum
Source: MapMan bin assignment (PLAZA 5.0)

Genes assigned to this bin (1):
- LOC102606431 (NADH dehydrogenase [ubiquinone] flavoprotein 2, mitochondrial)

MapMan bin: Cellular respiration > oxidative phosphorylation > NADH dehydrogenase complex > module N (electron input) > component NQO2
Identifier: 2.4.1.1.2
Parent bin: Cellular respiration > oxidative phosphorylation > NADH dehydrogenase complex > module N (electron input)
